Menaquinone biosynthesis in Bradyrhizobium manausense

Class: Quinol/quinone metabolism. Proteins placed by automatic annotation (unreviewed entries).

Sub-pathway: menaquinol from 1,4-dihydroxy-2-naphthoate
Step 2 of 2: demethylmenaquinone methyltransferase (EC 2.1.1.163); 2-methoxy-6-polyprenyl-1,4-benzoquinol methylase (EC 2.1.1.201). Genes: ubiE (AOQ71_24780, A0A0R3DBI9)
  a 2-demethylmenaquinol + S-adenosyl-L-methionine = a menaquinol + S-adenosyl-L-homocysteine + H(+) [RHEA:42640]
  a 2-methoxy-6-(all-trans-polyprenyl)benzene-1,4-diol + S-adenosyl-L-methionine = a 5-methoxy-2-methyl-3-(all-trans-polyprenyl)benzene-1,4-diol + S-adenosyl-L-homocysteine + H(+) [RHEA:28286]
